Organism: Fragilariopsis cylindrus CCMP1102. Proteins placed by automatic annotation (unreviewed entries).

Member: cytochrome-c oxidase (EC 7.1.1.9). Genes: FRACYDRAFT_145658 (A0A1E7EIE6)
  4 Fe(II)-[cytochrome c] + O2 + 8 H(+)(in) = 4 Fe(III)-[cytochrome c] + 2 H2O + 4 H(+)(out) [RHEA:11436]

Pathway: oxidative phosphorylation (energy metabolism) in Fragilariopsis cylindrus CCMP1102.
